[NiFe] hydrogenase maturation in Anaerohalosphaera lusitana

Class: Protein modification. Proteins placed by automatic annotation (unreviewed entries).

Member. Genes: hypF (STSP2_00693, A0A1U9NIA1)
  C-terminal L-cysteinyl-[HypE protein] + carbamoyl phosphate + ATP + H2O = C-terminal S-carboxamide-L-cysteinyl-[HypE protein] + AMP + phosphate + diphosphate + H(+) [RHEA:55636]
